Organism: Zoysia japonica

Inferred computationally, by protein orthology, from the curated rice pathway; names of forms and residue numbers follow that pathway's proteins.

Steps (the source gives no order; links and order are inferred where one step's product is used by another), forming a cycle whose starting point here is arbitrary:

Step 1: Fe(III)-DMA influx through YSL15 membrane transporter
Equation: Fe(III)-DMA [extracellular region] → Fe(III)-DMA [cytosol]
Where:
  Fe(III)-DMA = complex of 2'-deoxymugineic acid, Fe3+
Leads to: step 2

Step 2: Export of Fe(III)-DMA from xylem cell to extracellular space
Equation: Fe(III)-DMA [cytosol] → Fe(III)-DMA [extracellular region]
Leads to: step 1, step 3, step 4

Step 3: Fe(III)-DMA influx through YSL16 membrane transporter
Equation: Fe(III)-DMA [extracellular region] → Fe(III)-DMA [cytosol]
Catalysed by: Homologues of YSL15 [plasma membrane], iron chelate transmembrane transporter activity
Where:
  Homologues of YSL15 = any of Zjn_sc00004.1.g06090.1.sm.mkhc, Zjn_sc00056.1.g03730.1.sm.mkhc, Zjn_sc00127.1.g00320.1.am.mk, Zjn_sc00007.1.g10690.1.sm.mkhc
Leads to: step 2

Step 4: Import of Fe(III)-DMA from extracellular space to phloem cell
Equation: Fe(III)-DMA [extracellular region] → Fe(III)-DMA [cytosol]
Leads to: step 2

Step 5: Export of Fe(II)-NA from xylem cell to extracellular space
Equation: Fe(II)-NA [cytosol] → Fe(II)-NA [extracellular region]
Where:
  Fe(II)-NA = complex of nicotianamine, Fe2+
  nicotianamine = (S,S,S)-nicotianamine
Leads to: step 6

Step 6: Import of Fe(II)-NA from extracelluar space to phloem cell
Equation: Fe(II)-NA [extracellular region] → Fe(II)-NA [cytosol]
Catalysed by: Homologues of YSL15 [plasma membrane], iron-nicotianamine transmembrane transporter activity
Leads to: step 5

Step 7: DMA efflux mediated by TOM1
Equation: 2'-deoxymugineic acid [cytosol] → 2'-deoxymugineic acid [extracellular region]
Catalysed by: Homologues of TOM2 [plasma membrane], transmembrane transporter activity
Where:
  Homologues of TOM2 = any of Zjn_sc00167.1.g00430.1.sm.mkhc, Zjn_sc00028.1.g03320.1.sm.mk, Zjn_sc04387.1.g00010.1.am.mk, Zjn_sc00028.1.g03300.1.sm.mk, Zjn_sc00031.1.g00850.1.sm.mk, Zjn_sc00067.1.g00400.1.sm.mkhc, Zjn_sc00026.1.g02750.1.sm.mkhc, Zjn_sc00026.1.g02230.1.am.mkhc

Step 8: Fe(II) influx through IRT1 membrane transporter
Equation: Fe2+ [extracellular region] → Fe2+ [cytosol]

Step 9: Fe(II) influx through IRT2 membrane transporter
Equation: Fe2+ [extracellular region] → Fe2+ [cytosol]
Catalysed by: Homologues of IRT2 [plasma membrane], zinc ion transmembrane transporter activity
Where:
  Homologues of IRT2 = any of Zjn_sc01791.1.g00010.1.sm.mk, Zjn_sc00120.1.g00540.1.am.mk, Zjn_sc00065.1.g00020.1.sm.mk

Step 10: Fe(II) influx through NRAMP1 membrane transporter
Equation: Fe2+ [extracellular region] → Fe2+ [cytosol]
Catalysed by: Homologues of NRAMP1 [plasma membrane], iron ion transmembrane transporter activity
Where:
  Homologues of NRAMP1 = any of Zjn_sc00037.1.g05210.1.sm.mkhc, Zjn_sc00030.1.g00070.1.sm.mkhc, Zjn_sc00164.1.g00190.1.sm.mk

Step 11: Export of Fe(II) from xylem cell to extracellular space
Equation: Fe2+ [cytosol] → Fe2+ [extracellular region]

Step 12: Import of Fe(II) from extracellular space to phloem cell
Equation: Fe2+ [extracellular region] → Fe2+ [cytosol]
Catalysed by: Homologues of IRT1 [plasma membrane], zinc ion transmembrane transporter activity
Where:
  Homologues of IRT1 = any of Zjn_sc00065.1.g00010.1.am.mk, Zjn_sc00025.1.g04810.1.sm.mk, Zjn_sc00025.1.g04800.1.sm.mkhc, Zjn_sc00142.1.g00640.1.sm.mk, Zjn_sc00030.1.g00640.1.am.mk, Zjn_sc00019.1.g04210.1.sm.mk, Zjn_sc00120.1.g00520.1.am.mk, Zjn_sc00229.1.g00030.1.am.mk, Zjn_sc00008.1.g06980.1.sm.mkhc

Step 13: DMA efflux mediated by TOM2
Equation: 2'-deoxymugineic acid [cytosol] → 2'-deoxymugineic acid [extracellular region]
Catalysed by: Homologues of TOM2 [plasma membrane], transmembrane transporter activity

Participating genes (27): Zjn_sc00004.1.g06090.1.sm.mkhc, Zjn_sc00007.1.g10690.1.sm.mkhc, Zjn_sc00008.1.g06980.1.sm.mkhc, Zjn_sc00019.1.g04210.1.sm.mk, Zjn_sc00025.1.g04800.1.sm.mkhc, Zjn_sc00025.1.g04810.1.sm.mk, Zjn_sc00026.1.g02230.1.am.mkhc, Zjn_sc00026.1.g02750.1.sm.mkhc, Zjn_sc00028.1.g03300.1.sm.mk, Zjn_sc00028.1.g03320.1.sm.mk, Zjn_sc00030.1.g00070.1.sm.mkhc, Zjn_sc00030.1.g00640.1.am.mk, Zjn_sc00031.1.g00850.1.sm.mk, Zjn_sc00037.1.g05210.1.sm.mkhc, Zjn_sc00056.1.g03730.1.sm.mkhc, Zjn_sc00065.1.g00010.1.am.mk, Zjn_sc00065.1.g00020.1.sm.mk, Zjn_sc00067.1.g00400.1.sm.mkhc, Zjn_sc00120.1.g00520.1.am.mk, Zjn_sc00120.1.g00540.1.am.mk, Zjn_sc00127.1.g00320.1.am.mk, Zjn_sc00142.1.g00640.1.sm.mk, Zjn_sc00164.1.g00190.1.sm.mk, Zjn_sc00167.1.g00430.1.sm.mkhc, Zjn_sc00229.1.g00030.1.am.mk, Zjn_sc01791.1.g00010.1.sm.mk, Zjn_sc04387.1.g00010.1.am.mk

Name of the pathway: Iron uptake and transport in root vascular system
Plant Reactome R-ZJA-9025727; GO: iron ion transport (GO:0006826)

Part of: Response to iron deficiency